Riboflavin biosynthesis in Ustilago bromivora

Class: Cofactor biosynthesis. Proteins placed by automatic annotation (unreviewed entries).

Sub-pathway: riboflavin from 2-hydroxy-3-oxobutyl phosphate and 5-amino-6-(D-ribitylamino)uracil
Step 1 of 2: 6,7-dimethyl-8-ribityllumazine synthase (EC 2.5.1.78). Genes: UBRO2_04076 (A0A1K0G438)
  (2S)-2-hydroxy-3-oxobutyl phosphate + 5-amino-6-(D-ribitylamino)uracil = 6,7-dimethyl-8-(1-D-ribityl)lumazine + phosphate + 2 H2O + H(+) [RHEA:26152]

Not placed at a step:
Other members. Genes: UBRO2_02196 (A0A8H8QKG8)
